SLC-mediated transmembrane transport

Organism: Dictyostelium discoideum
Source: Reactome R-DDI-425407; GO: transmembrane transport (GO:0055085)

Inferred computationally, by protein orthology, from the curated human pathway; names of forms and residue numbers follow that pathway's proteins.

References, PMID: 9096318, 16981043, 14624363, 7989337, 16211368, 18195086, 17439925, 19164095, 25819438, 18400693, 10334869, 17693766, 15715662, 12883891, 23506886, 12568659, 18523892, 14579113, 12719981

Parent pathway: Transport of small molecules
Contains the pathways:
- SLC-mediated transport of neurotransmitters
- Metal ion SLC transporters
- SLC-mediated transport of organic anions
- Cellular hexose transport
- SLC-mediated transport of inorganic anions
- SLC-mediated transport of oligopeptides
- SLC-mediated transport of amino acids
- Inositol transporters
- Transport of vitamins, nucleosides, and related molecules
- Organic cation transport

Participating genes (sub-pathways included) (47): DDB_G0267874, DDB_G0268074, DDB_G0269332, DDB_G0272468, DDB_G0272550, DDB_G0276625, DDB_G0276663, DDB_G0276801, DDB_G0277263, DDB_G0277773, DDB_G0278059, DDB_G0278161, DDB_G0278261, DDB_G0279943, DDB_G0280761, DDB_G0281155, DDB_G0281515, DDB_G0281877, DDB_G0282067, DDB_G0283439, DDB_G0283629, DDB_G0285545, DDB_G0286151, DDB_G0287301, DDB_G0287303, DDB_G0287423, DDB_G0287425, DDB_G0288717, DDB_G0291141, DDB_G0292132, DDB_G0293074, ancA, ctns, ctrA, ctrB, ctrC, mcfO, nhe1, nramp1, slc35b2, slc35b4, slc35c1, slc44a2, slc50a1, symA, ucpC, zntD